# Propanoate metabolism - Arcanobacterium buesumense
KEGG pathway arca00640
Organism: Arcanobacterium buesumense (Prokaryotes > Bacteria > Actinomycetota > Arcanobacterium)
Genes are placed on KEGG's reference pathway by orthology. The organism may not use every step.
Class: Metabolism > Carbohydrate metabolism

## Reactions
* 3-Oxopropanoate => Acetyl-CoA. 3-Oxopropanoate + CoA + NAD+ <=> Acetyl-CoA + CO2 + NADH + H+ (R00705, EC 1.2.1.18, 1.2.1.27). Catalysed by malonate-semialdehyde dehydrogenase (acetylating) / methylmalonate-semialdehyde dehydrogenase: HC352_00270.
* 3-Oxopropanoate => Acetyl-CoA. 3-Oxopropanoate + CoA + NADP+ <=> Acetyl-CoA + CO2 + NADPH + H+ (R00706, EC 1.2.1.18). Catalysed by malonate-semialdehyde dehydrogenase (acetylating) / methylmalonate-semialdehyde dehydrogenase: HC352_00270.
* Propanoyl-CoA => (S)-Methylmalonyl-CoA. ATP + Propanoyl-CoA + HCO3- <=> ADP + Orthophosphate + (S)-Methylmalonyl-CoA (R01859, EC 6.4.1.3). Catalysed by propionyl-CoA carboxylase beta subunit: HC352_06230.
* (Z)-But-2-ene-1,2,3-tricarboxylate <=> (2S,3R)-3-Hydroxybutane-1,2,3-tricarboxylate. (2S,3R)-3-Hydroxybutane-1,2,3-tricarboxylate <=> (Z)-But-2-ene-1,2,3-tricarboxylate + H2O (R04425, EC 4.2.1.99). Catalysed by aconitate hydratase A / 2-methylisocitrate dehydratase: acnA (HC352_03770).
* Propanoyl phosphate <=> Propanoyl-CoA. Propanoyl-CoA + Orthophosphate <=> Propanoyl phosphate + CoA (R00921, EC 2.3.1.8). Catalysed by phosphate acetyltransferase: pta (HC352_06810).
* 2-Oxobutanoate <=> Propanoyl-CoA. 2-Oxobutanoate + CoA <=> Propanoyl-CoA + Formate (R06987, EC 2.3.1.54). Catalysed by formate C-acetyltransferase: pflB (HC352_02220).
* Enzyme N6-(dihydrolipoyl)lysine => Enzyme N6-(lipoyl)lysine. Enzyme N6-(dihydrolipoyl)lysine + NAD+ <=> Enzyme N6-(lipoyl)lysine + NADH + H+ (R07618, EC 1.8.1.4). Catalysed by dihydrolipoyl dehydrogenase: lpdA (HC352_03525).
* Propanoate <=> Propanoyl phosphate. ATP + Propanoate <=> ADP + Propanoyl phosphate (R01353, EC 2.7.2.1). Catalysed by acetate kinase: HC352_06815.
* (S)-Methylmalonate semialdehyde => Propanoyl-CoA. (S)-Methylmalonate semialdehyde + CoA + NAD+ <=> Propanoyl-CoA + CO2 + NADH + H+ (R00935, EC 1.2.1.27). Catalysed by malonate-semialdehyde dehydrogenase (acetylating) / methylmalonate-semialdehyde dehydrogenase: HC352_00270.
* Succinate <=> Succinyl-CoA. ATP + Succinate + CoA <=> ADP + Orthophosphate + Succinyl-CoA (R00405, EC 6.2.1.5). Catalysed by succinyl-CoA synthetase alpha subunit: sucD (HC352_06670); succinyl-CoA synthetase beta subunit: sucC (HC352_06675).
* 2-Hydroxybutanoic acid <=> 2-Oxobutanoate. 2-Hydroxybutanoic acid + NAD+ <=> 2-Oxobutanoate + NADH + H+ (R01000, EC 1.1.1.27). Catalysed by L-lactate dehydrogenase: HC352_07490.

## Compounds on the reference map, across all species
Acetyl-CoA; Oxaloacetate; Succinate; Thiamin diphosphate; Malonyl-CoA; Succinyl-CoA; beta-Alanine; Propanoyl-CoA; 2-Oxobutanoate; Glycerone phosphate; Propanoate; (S)-Lactate; 3-Oxopropanoate; (S)-Lactaldehyde; Propanal; Acrylic acid; Methylglyoxal; Propane-1,2-diol; (S)-Methylmalonyl-CoA; Propynoate; Lactoyl-CoA; Propenoyl-CoA; 3-Hydroxypropanoate; (R)-Methylmalonyl-CoA; Methylmalonate; 2-Methylcitrate; beta-Alanyl-CoA; Propanoyl phosphate; (Z)-But-2-ene-1,2,3-tricarboxylate; (2S,3R)-3-Hydroxybutane-1,2,3-tricarboxylate; Hydroxyacetone; 3-Hydroxypropionyl-CoA; Propane-1-ol; Propionyladenylate; 2-Hydroxybutanoic acid; 3-Oxopropionyl-CoA; (S)-Methylmalonate semialdehyde; Enzyme N6-(lipoyl)lysine; Enzyme N6-(dihydrolipoyl)lysine; 2-(alpha-Hydroxypropyl)thiamine diphosphate; Enzyme N6-(S-propyldihydrolipoyl)lysine; 2-Methyl-trans-aconitate

## Related pathways
* Glycolysis / Gluconeogenesis; Citrate cycle (TCA cycle); Glycine, serine and threonine metabolism; Cysteine and methionine metabolism; Valine, leucine and isoleucine degradation; beta-Alanine metabolism; Pyruvate metabolism; Pantothenate and CoA biosynthesis
